Organism: Pacificispira spongiicola. Proteins placed by automatic annotation (unreviewed entries).

Sub-pathway: (S)-tetrahydrodipicolinate from L-aspartate
Step 1 of 4: aspartate kinase (EC 2.7.2.4). Genes: HH303_04830 (A0A7Y0DY61)
  L-aspartate + ATP = 4-phospho-L-aspartate + ADP [RHEA:23776]
Step 2 of 4: aspartate-semialdehyde dehydrogenase (EC 1.2.1.11). Genes: asd (HH303_08970, A0A7Y0E1B6)
  L-aspartate 4-semialdehyde + phosphate + NADP(+) = 4-phospho-L-aspartate + NADPH + H(+) [RHEA:24284]
Step 3 of 4: 4-hydroxy-tetrahydrodipicolinate synthase (EC 4.3.3.7). Genes: dapA (HH303_06850, A0A7Y0DZ00)
  L-aspartate 4-semialdehyde + pyruvate = (2S,4S)-4-hydroxy-2,3,4,5-tetrahydrodipicolinate + H2O + H(+) [RHEA:34171]
Step 4 of 4: 4-hydroxy-tetrahydrodipicolinate reductase (EC 1.17.1.8). Genes: dapB (HH303_04995, A0A7Y0HFC7)
  (S)-2,3,4,5-tetrahydrodipicolinate + NAD(+) + H2O = (2S,4S)-4-hydroxy-2,3,4,5-tetrahydrodipicolinate + NADH + H(+) [RHEA:35323]
  (S)-2,3,4,5-tetrahydrodipicolinate + NADP(+) + H2O = (2S,4S)-4-hydroxy-2,3,4,5-tetrahydrodipicolinate + NADPH + H(+) [RHEA:35331]

Sub-pathway: LL-2,6-diaminopimelate from (S)-tetrahydrodipicolinate (succinylase route)
Step 1 of 3: 2,3,4,5-tetrahydropyridine-2,6-dicarboxylate N-succinyltransferase (EC 2.3.1.117). Genes: dapD (HH303_03545, A0A7Y0HF25)
  (S)-2,3,4,5-tetrahydrodipicolinate + succinyl-CoA + H2O = (S)-2-succinylamino-6-oxoheptanedioate + CoA [RHEA:17325]
Step 3 of 3: succinyl-diaminopimelate desuccinylase (EC 3.5.1.18). Genes: dapE (HH303_03550, A0A7Y0HEG3)
  N-succinyl-(2S,6S)-2,6-diaminopimelate + H2O = (2S,6S)-2,6-diaminopimelate + succinate [RHEA:22608]

Sub-pathway: DL-2,6-diaminopimelate from LL-2,6-diaminopimelate
Step 1 of 1: diaminopimelate epimerase (EC 5.1.1.7). Genes: dapF (HH303_08470, A0A7Y0HE56)
  (2S,6S)-2,6-diaminopimelate = meso-2,6-diaminopimelate [RHEA:15393]

Sub-pathway: L-lysine from DL-2,6-diaminopimelate
Step 1 of 1: diaminopimelate decarboxylase (EC 4.1.1.20). Genes: lysA (HH303_03720, A0A7Y0DXT2)
  meso-2,6-diaminopimelate + H(+) = L-lysine + CO2 [RHEA:15101]

Pathway: L-lysine biosynthesis via DAP pathway (amino-acid biosynthesis) in Pacificispira spongiicola.
